Organism: Nocardioides marmorisolisilvae. Proteins placed by automatic annotation (unreviewed entries).

Sub-pathway: L-seryl-tRNA(Sec) from L-serine and tRNA(Sec)
Step 1 of 1: serine--tRNA ligase (EC 6.1.1.11). Genes: serS (EFL95_03490, A0A3N0E0M8)
  tRNA(Ser) + L-serine + ATP = L-seryl-tRNA(Ser) + AMP + diphosphate + H(+) [RHEA:12292]
  tRNA(Sec) + L-serine + ATP = L-seryl-tRNA(Sec) + AMP + diphosphate + H(+) [RHEA:42580]

Pathway: selenocysteinyl-tRNA(Sec) biosynthesis (aminoacyl-trna biosynthesis) in Nocardioides marmorisolisilvae.
